L-cysteine biosynthesis in Parasphingopyxis marina

Class: Amino-acid biosynthesis. Proteins placed by automatic annotation (unreviewed entries).

Sub-pathway: L-cysteine from L-serine
Step 2 of 2: cysteine synthase (EC 2.5.1.47). Genes: cysK (H6P80_10125, A0A842I2D2)
  O-acetyl-L-serine + hydrogen sulfide = L-cysteine + acetate [RHEA:14829]
